Dimethylallyl diphosphate biosynthesis in Psychrobacter sanguinis

Class: Isoprenoid biosynthesis. Proteins placed by automatic annotation (unreviewed entries).

Sub-pathway: dimethylallyl diphosphate from (2E)-4-hydroxy-3-methylbutenyl diphosphate
Step 1 of 1: 4-hydroxy-3-methylbut-2-enyl diphosphate reductase (EC 1.17.7.4). Genes: ispH (GB996_00350, A0A844LWK0)
  isopentenyl diphosphate + 2 oxidized [2Fe-2S]-[ferredoxin] + H2O = (2E)-4-hydroxy-3-methylbut-2-enyl diphosphate + 2 reduced [2Fe-2S]-[ferredoxin] + 2 H(+) [RHEA:24488]
  dimethylallyl diphosphate + 2 oxidized [2Fe-2S]-[ferredoxin] + H2O = (2E)-4-hydroxy-3-methylbut-2-enyl diphosphate + 2 reduced [2Fe-2S]-[ferredoxin] + 2 H(+) [RHEA:24825]
